Organism: Lactuca sativa
Source: MapMan bin assignment (PLAZA 5.0)

Cuticular lipid formation (37):
Lsat_1_v5_gn_0_16841, Lsat_1_v5_gn_1_17000, Lsat_1_v5_gn_1_30681, Lsat_1_v5_gn_2_102421, Lsat_1_v5_gn_2_118860, Lsat_1_v5_gn_2_135121, Lsat_1_v5_gn_2_95941, Lsat_1_v5_gn_2_96001, Lsat_1_v5_gn_3_137320, Lsat_1_v5_gn_3_140500, Lsat_1_v5_gn_3_6461, Lsat_1_v5_gn_4_177141, Lsat_1_v5_gn_4_179440, Lsat_1_v5_gn_4_39200, Lsat_1_v5_gn_5_135281, Lsat_1_v5_gn_5_154461, Lsat_1_v5_gn_5_90501, Lsat_1_v5_gn_5_90540, Lsat_1_v5_gn_6_27280, Lsat_1_v5_gn_6_41001, Lsat_1_v5_gn_6_60441, Lsat_1_v5_gn_6_86481, Lsat_1_v5_gn_7_11780, Lsat_1_v5_gn_7_47661, Lsat_1_v5_gn_7_4800,
Lsat_1_v5_gn_7_4861, Lsat_1_v5_gn_8_15040, Lsat_1_v5_gn_8_33141, Lsat_1_v5_gn_8_45940, Lsat_1_v5_gn_8_4661, Lsat_1_v5_gn_8_60101, Lsat_1_v5_gn_8_64421, Lsat_1_v5_gn_8_71141, Lsat_1_v5_gn_8_89940, Lsat_1_v5_gn_9_35880, Lsat_1_v5_gn_9_50301, Lsat_1_v5_gn_9_50321

Alkyl-hydrocinnamate biosynthesis (1):
Lsat_1_v5_gn_4_82580

Biosynthesis regulation (6):
Lsat_1_v5_gn_1_44740, Lsat_1_v5_gn_8_147160, Lsat_1_v5_gn_4_1260, Lsat_1_v5_gn_5_131240, Lsat_1_v5_gn_5_30320, Lsat_1_v5_gn_4_88920

Export (8):
Lsat_1_v5_gn_1_43161, Lsat_1_v5_gn_2_31341, Lsat_1_v5_gn_4_360, Lsat_1_v5_gn_5_99201, Lsat_1_v5_gn_6_25701, Lsat_1_v5_gn_6_25741, Lsat_1_v5_gn_8_148461, Lsat_1_v5_gn_8_821

Polyester biosynthesis (13):
Lsat_1_v5_gn_2_107300, Lsat_1_v5_gn_2_107421, Lsat_1_v5_gn_2_132821, Lsat_1_v5_gn_2_15680, Lsat_1_v5_gn_2_15760, Lsat_1_v5_gn_3_10740, Lsat_1_v5_gn_6_81860, Lsat_1_v5_gn_6_9340, Lsat_1_v5_gn_8_3340, Lsat_1_v5_gn_8_3361, Lsat_1_v5_gn_8_3401, Lsat_1_v5_gn_8_90301, Lsat_1_v5_gn_9_46021

MapMan bin: Cell wall organisation > cutin and suberin
Identifier: 21.9
Parent bin: Cell wall organisation
Child terms with annotated genes: Cell wall organisation > cutin and suberin > cuticular lipid formation (37); Cell wall organisation > cutin and suberin > alkyl-hydrocinnamate biosynthesis (1); Cell wall organisation > cutin and suberin > biosynthesis regulation (6); Cell wall organisation > cutin and suberin > export (8); Cell wall organisation > cutin and suberin > cutin polyester biosynthesis (13)
